# Fatty acid biosynthesis - Caldicellulosiruptor hydrothermalis
KEGG pathway chd00061
Organism: Caldicellulosiruptor hydrothermalis (Prokaryotes > Bacteria > other Bacillota > Caldicellulosiruptor)
Projected from a reference pathway through KEGG orthologs, so not all of it need apply to this organism.
Class: Metabolism > Lipid metabolism

## Fatty acid biosynthesis, initiation (module M00082, partly present)
1) Acetyl-CoA <=> Malonyl-CoA. Reaction R00742. No gene is listed for this step.
2) Malonyl-CoA => Malonyl-[acyl-carrier protein]. Malonyl-CoA + Acyl-carrier protein <=> CoA + Malonyl-[acyl-carrier protein] (R01626, EC 2.3.1.39). Catalysed by [acyl-carrier-protein] S-malonyltransferase: Calhy_1579.
3) From the substrate of step 1: Acetyl-CoA => Acetyl-[acyl-carrier protein]. Reaction R01624. No gene is listed for this step.
4) Acetyl-[acyl-carrier protein] + Malonyl-[acyl-carrier protein] => Acetoacetyl-[acp]. Acetyl-[acyl-carrier protein] + Malonyl-[acyl-carrier protein] <=> Acetoacetyl-[acp] + CO2 + Acyl-carrier protein (R04355, EC 2.3.1.179). Catalysed by 3-oxoacyl-[acyl-carrier-protein] synthase II: Calhy_1576.
* Alternative to steps 3-4: Acetyl-CoA + Malonyl-[acyl-carrier protein] => Acetoacetyl-[acp]. Acetyl-CoA + Malonyl-[acyl-carrier protein] <=> Acetoacetyl-[acp] + CoA + CO2 (R10707, EC 2.3.1.180). Catalysed by 3-oxoacyl-[acyl-carrier-protein] synthase III: Calhy_1580.

## Further reactions
* Acetoacetyl-[acp] <=> (3R)-3-Hydroxybutanoyl-[acyl-carrier protein]. (3R)-3-Hydroxybutanoyl-[acyl-carrier protein] + NADP+ <=> Acetoacetyl-[acp] + NADPH + H+ (R04533, EC 1.1.1.100). Catalysed by 3-oxoacyl-[acyl-carrier protein] reductase: Calhy_1578.
* (3R)-3-Hydroxybutanoyl-[acyl-carrier protein] <=> But-2-enoyl-[acyl-carrier protein]. (3R)-3-Hydroxybutanoyl-[acyl-carrier protein] <=> But-2-enoyl-[acyl-carrier protein] + H2O (R04428, EC 4.2.1.59). Catalysed by 3-hydroxyacyl-[acyl-carrier-protein] dehydratase: Calhy_0709.
* Butyryl-[acp] + Malonyl-[acyl-carrier protein] => 3-Oxohexanoyl-[acp]. Butyryl-[acp] + Malonyl-[acyl-carrier protein] <=> 3-Oxohexanoyl-[acp] + CO2 + Acyl-carrier protein (R04952, EC 2.3.1.179). Catalysed by 3-oxoacyl-[acyl-carrier-protein] synthase II: Calhy_1576.
* 3-Oxohexanoyl-[acp] <=> (3R)-3-Hydroxyhexanoyl-[acyl-carrier protein]. (3R)-3-Hydroxyhexanoyl-[acyl-carrier protein] + NADP+ <=> 3-Oxohexanoyl-[acp] + NADPH + H+ (R04953, EC 1.1.1.100). Catalysed by 3-oxoacyl-[acyl-carrier protein] reductase: Calhy_1578.
* (3R)-3-Hydroxyhexanoyl-[acyl-carrier protein] <=> trans-Hex-2-enoyl-[acp]. (3R)-3-Hydroxyhexanoyl-[acyl-carrier protein] <=> trans-Hex-2-enoyl-[acp] + H2O (R04954, EC 4.2.1.59). Catalysed by 3-hydroxyacyl-[acyl-carrier-protein] dehydratase: Calhy_0709.
* Hexanoyl-[acp] + Malonyl-[acyl-carrier protein] => 3-Oxooctanoyl-[acp]. Hexanoyl-[acp] + Malonyl-[acyl-carrier protein] <=> 3-Oxooctanoyl-[acp] + CO2 + Acyl-carrier protein (R04957, EC 2.3.1.179). Catalysed by 3-oxoacyl-[acyl-carrier-protein] synthase II: Calhy_1576.
* 3-Oxooctanoyl-[acp] <=> (3R)-3-Hydroxyoctanoyl-[acyl-carrier protein]. (3R)-3-Hydroxyoctanoyl-[acyl-carrier protein] + NADP+ <=> 3-Oxooctanoyl-[acp] + NADPH + H+ (R04536, EC 1.1.1.100). Catalysed by 3-oxoacyl-[acyl-carrier protein] reductase: Calhy_1578.
* (3R)-3-Hydroxyoctanoyl-[acyl-carrier protein] <=> trans-Oct-2-enoyl-[acp]. (3R)-3-Hydroxyoctanoyl-[acyl-carrier protein] <=> trans-Oct-2-enoyl-[acp] + H2O (R04537, EC 4.2.1.59). Catalysed by 3-hydroxyacyl-[acyl-carrier-protein] dehydratase: Calhy_0709.
* Octanoyl-[acp] + Malonyl-[acyl-carrier protein] => 3-Oxodecanoyl-[acp]. Octanoyl-[acp] + Malonyl-[acyl-carrier protein] <=> 3-Oxodecanoyl-[acp] + CO2 + Acyl-carrier protein (R04960, EC 2.3.1.179). Catalysed by 3-oxoacyl-[acyl-carrier-protein] synthase II: Calhy_1576.
* 3-Oxodecanoyl-[acp] <=> (3R)-3-Hydroxydecanoyl-[acyl-carrier protein]. (3R)-3-Hydroxydecanoyl-[acyl-carrier protein] + NADP+ <=> 3-Oxodecanoyl-[acp] + NADPH (R04534, EC 1.1.1.100). Catalysed by 3-oxoacyl-[acyl-carrier protein] reductase: Calhy_1578.
* (3R)-3-Hydroxydecanoyl-[acyl-carrier protein] <=> trans-Dec-2-enoyl-[acp]. (3R)-3-Hydroxydecanoyl-[acyl-carrier protein] <=> trans-Dec-2-enoyl-[acp] + H2O (R04535, EC 4.2.1.59). Catalysed by 3-hydroxyacyl-[acyl-carrier-protein] dehydratase: Calhy_0709.
* Decanoyl-[acp] + Malonyl-[acyl-carrier protein] => 3-Oxododecanoyl-[acp]. Decanoyl-[acp] + Malonyl-[acyl-carrier protein] <=> 3-Oxododecanoyl-[acp] + CO2 + Acyl-carrier protein (R04963, EC 2.3.1.179). Catalysed by 3-oxoacyl-[acyl-carrier-protein] synthase II: Calhy_1576.
* 3-Oxododecanoyl-[acp] <=> (3R)-3-Hydroxydodecanoyl-[acyl-carrier protein]. (3R)-3-Hydroxydodecanoyl-[acyl-carrier protein] + NADP+ <=> 3-Oxododecanoyl-[acp] + NADPH + H+ (R04964, EC 1.1.1.100). Catalysed by 3-oxoacyl-[acyl-carrier protein] reductase: Calhy_1578.
* (3R)-3-Hydroxydodecanoyl-[acyl-carrier protein] <=> trans-Dodec-2-enoyl-[acp]. (3R)-3-Hydroxydodecanoyl-[acyl-carrier protein] <=> trans-Dodec-2-enoyl-[acp] + H2O (R04965, EC 4.2.1.59). Catalysed by 3-hydroxyacyl-[acyl-carrier-protein] dehydratase: Calhy_0709.
* Dodecanoyl-[acyl-carrier protein] + Malonyl-[acyl-carrier protein] => 3-Oxotetradecanoyl-[acp]. Dodecanoyl-[acyl-carrier protein] + Malonyl-[acyl-carrier protein] <=> 3-Oxotetradecanoyl-[acp] + CO2 + Acyl-carrier protein (R04726, EC 2.3.1.179). Catalysed by 3-oxoacyl-[acyl-carrier-protein] synthase II: Calhy_1576.
* 3-Oxotetradecanoyl-[acp] <=> (3R)-3-Hydroxytetradecanoyl-[acyl-carrier protein]. (3R)-3-Hydroxytetradecanoyl-[acyl-carrier protein] + NADP+ <=> 3-Oxotetradecanoyl-[acp] + NADPH + H+ (R04566, EC 1.1.1.100). Catalysed by 3-oxoacyl-[acyl-carrier protein] reductase: Calhy_1578.
* (3R)-3-Hydroxytetradecanoyl-[acyl-carrier protein] <=> trans-Tetradec-2-enoyl-[acp]. (3R)-3-Hydroxytetradecanoyl-[acyl-carrier protein] <=> trans-Tetradec-2-enoyl-[acp] + H2O (R04568, EC 4.2.1.59). Catalysed by 3-hydroxyacyl-[acyl-carrier-protein] dehydratase: Calhy_0709.
* Tetradecanoyl-[acp] + Malonyl-[acyl-carrier protein] => 3-Oxohexadecanoyl-[acp]. Tetradecanoyl-[acp] + Malonyl-[acyl-carrier protein] <=> 3-Oxohexadecanoyl-[acp] + CO2 + Acyl-carrier protein (R04968, EC 2.3.1.179). Catalysed by 3-oxoacyl-[acyl-carrier-protein] synthase II: Calhy_1576.
* 3-Oxohexadecanoyl-[acp] <=> (3R)-3-Hydroxypalmitoyl-[acyl-carrier protein]. (3R)-3-Hydroxypalmitoyl-[acyl-carrier protein] + NADP+ <=> 3-Oxohexadecanoyl-[acp] + NADPH + H+ (R04543, EC 1.1.1.100). Catalysed by 3-oxoacyl-[acyl-carrier protein] reductase: Calhy_1578.
* (3R)-3-Hydroxypalmitoyl-[acyl-carrier protein] <=> trans-Hexadec-2-enoyl-[acp]. (3R)-3-Hydroxypalmitoyl-[acyl-carrier protein] <=> trans-Hexadec-2-enoyl-[acp] + H2O (R04544, EC 4.2.1.59). Catalysed by 3-hydroxyacyl-[acyl-carrier-protein] dehydratase: Calhy_0709.
* Acyl-[acyl-carrier protein] + Malonyl-[acyl-carrier protein] => 3-Oxoacyl-[acyl-carrier protein]. Acyl-[acyl-carrier protein] + Malonyl-[acyl-carrier protein] <=> 3-Oxoacyl-[acyl-carrier protein] + CO2 + Acyl-carrier protein (R02768, EC 2.3.1.179). Catalysed by 3-oxoacyl-[acyl-carrier-protein] synthase II: Calhy_1576.
* 3-Oxoacyl-[acyl-carrier protein] <=> (3R)-3-Hydroxyacyl-[acyl-carrier protein]. (3R)-3-Hydroxyacyl-[acyl-carrier protein] + NADP+ <=> 3-Oxoacyl-[acyl-carrier protein] + NADPH + H+ (R02767, EC 1.1.1.100). Catalysed by 3-oxoacyl-[acyl-carrier protein] reductase: Calhy_1578.
* (3R)-3-Hydroxyacyl-[acyl-carrier protein] <=> trans-2,3-Dehydroacyl-[acyl-carrier protein]. (3R)-3-Hydroxyacyl-[acyl-carrier protein] <=> trans-2,3-Dehydroacyl-[acyl-carrier protein] + H2O (R10208, EC 4.2.1.59). Catalysed by 3-hydroxyacyl-[acyl-carrier-protein] dehydratase: Calhy_0709.
* Hexadecanoyl-[acp] + Malonyl-[acyl-carrier protein] => 3-Oxostearoyl-[acp]. Hexadecanoyl-[acp] + Malonyl-[acyl-carrier protein] <=> 3-Oxostearoyl-[acp] + Acyl-carrier protein + CO2 (R07762, EC 2.3.1.179). Catalysed by 3-oxoacyl-[acyl-carrier-protein] synthase II: Calhy_1576.
* 3-Oxostearoyl-[acp] <=> (3R)-3-Hydroxyoctadecanoyl-[acyl-carrier protein]. 3-Oxostearoyl-[acp] + NADPH + H+ <=> (3R)-3-Hydroxyoctadecanoyl-[acyl-carrier protein] + NADP+ (R07763, EC 1.1.1.100). Catalysed by 3-oxoacyl-[acyl-carrier protein] reductase: Calhy_1578.
* (3R)-3-Hydroxyoctadecanoyl-[acyl-carrier protein] <=> (2E)-Octadecenoyl-[acp]. (3R)-3-Hydroxyoctadecanoyl-[acyl-carrier protein] <=> (2E)-Octadecenoyl-[acp] + H2O (R07764, EC 2.3.1.-, 4.2.1.-). Catalysed by 3-hydroxyacyl-[acyl-carrier-protein] dehydratase: Calhy_0709.

## Other genes on the map
* Calhy_1577: acyl carrier protein [K02078]
